MapMan bin: RNA processing > pre-mRNA splicing > U2-type-intron-specific major spliceosome > U5 small nuclear ribonucleoprotein particle (snRNP) > protein factor (PRPF8/SUS2)
Species: Marchantia polymorpha
Database: MapMan bin assignment (PLAZA 5.0)
Identifier: 16.2.1.4.4
Parent bin: RNA processing > pre-mRNA splicing > U2-type-intron-specific major spliceosome > U5 small nuclear ribonucleoprotein particle (snRNP)

Genes assigned to this bin (1):
- Mapoly0019s0008
